MapMan bin: Solute transport > carrier-mediated transport > TOC superfamily > sugar efflux transporter (SWEET)
Species: Oryza brachyantha
Database: MapMan bin assignment (PLAZA 5.0)
Identifier: 24.2.6.1
Parent bin: Solute transport > carrier-mediated transport > TOC superfamily

Genes assigned to this bin (20):
- LOC102702755 (bidirectional sugar transporter SWEET3a)
- LOC102704095 (bidirectional sugar transporter SWEET6b)
- LOC102707553 (bidirectional sugar transporter SWEET15)
- LOC102710466 (bidirectional sugar transporter SWEET4)
- LOC102718727 (bidirectional sugar transporter SWEET16)
- LOC102719430 (bidirectional sugar transporter SWEET3b)
- LOC102719817 (bidirectional sugar transporter SWEET1a)
- LOC102720049 (bidirectional sugar transporter SWEET5-like)
- LOC102721405 (bidirectional sugar transporter SWEET14-like)
- LOC102722718 (bidirectional sugar transporter SWEET2b)
- OB01G22960
- OB01G28510
- OB01G31580
- OB01G31590
- OB03G26820
- OB05G25030
- OB08G28510
- OB09G19170
- OB09G22430
- OB12G19830
